MapMan bin: Cell wall organisation > cutin and suberin > cuticular lipid formation > fatty acyl in-chain hydroxylase
Species: Secale cereale
Database: MapMan bin assignment (PLAZA 5.0)
Identifier: 21.9.1.2
Parent bin: Cell wall organisation > cutin and suberin > cuticular lipid formation

Genes assigned to this bin (1):
- GWHGASIY008815
